Pathway: Peptidoglycan biosynthesis - Devosia ginsengisoli
KEGG pathway dea00550
Organism: Devosia ginsengisoli (Prokaryotes > Bacteria > Alphaproteobacteria > Devosia)
Projected from a reference pathway through KEGG orthologs, so not all of it need apply to this organism.
Class: Metabolism > Glycan biosynthesis and metabolism

[Reactions]
* UDP-N-acetyl-3-(1-carboxyvinyl)-D-glucosamine => UDP-N-acetylmuramate. UDP-N-acetylmuramate + NAD+ <=> UDP-N-acetyl-3-(1-carboxyvinyl)-D-glucosamine + NADH + H+ (R03191, EC 1.3.1.98). Catalysed by UDP-N-acetylmuramate dehydrogenase: murB (FPZ08_05815).
* UDP-N-acetylmuramate => UDP-N-acetylmuramoyl-L-alanine. ATP + UDP-N-acetylmuramate + L-Alanine <=> ADP + Orthophosphate + UDP-N-acetylmuramoyl-L-alanine (R03193, EC 6.3.2.8). Catalysed by UDP-N-acetylmuramate--alanine ligase: FPZ08_09110.
* UDP-N-acetylmuramoyl-L-alanyl-gamma-D-glutamyl-L-lysine + D-Alanyl-D-alanine => UDPMurNAc(oyl-L-Ala-D-gamma-Glu-L-Lys-D-Ala-D-Ala). ATP + UDP-N-acetylmuramoyl-L-alanyl-gamma-D-glutamyl-L-lysine + D-Alanyl-D-alanine <=> ADP + Orthophosphate + UDPMurNAc(oyl-L-Ala-D-gamma-Glu-L-Lys-D-Ala-D-Ala) (R04573, EC 6.3.2.10). Catalysed by UDP-N-acetylmuramoyl-tripeptide--D-alanyl-D-alanine ligase: FPZ08_09135.
* UDPMurNAc(oyl-L-Ala-D-gamma-Glu-L-Lys-D-Ala-D-Ala) + di-trans,poly-cis-Undecaprenyl phosphate => MurAc(oyl-L-Ala-D-gamma-Glu-L-Lys-D-Ala-D-Ala)-diphospho-undecaprenol. UDPMurNAc(oyl-L-Ala-D-gamma-Glu-L-Lys-D-Ala-D-Ala) + di-trans,poly-cis-Undecaprenyl phosphate <=> UMP + MurAc(oyl-L-Ala-D-gamma-Glu-L-Lys-D-Ala-D-Ala)-diphospho-undecaprenol (R05629, EC 2.7.8.13). Catalysed by phospho-N-acetylmuramoyl-pentapeptide-transferase: FPZ08_09130, FPZ08_10690.
* MurAc(oyl-L-Ala-D-gamma-Glu-L-Lys-D-Ala-D-Ala)-diphospho-undecaprenol => Undecaprenyl-diphospho-N-acetylmuramoyl-(N-acetylglucosamine)-L-alanyl-gamma-D-glutamyl-L-lysyl-D-alanyl-D-alanine. MurAc(oyl-L-Ala-D-gamma-Glu-L-Lys-D-Ala-D-Ala)-diphospho-undecaprenol + UDP-N-acetyl-alpha-D-glucosamine <=> Undecaprenyl-diphospho-N-acetylmuramoyl-(N-acetylglucosamine)-L-alanyl-gamma-D-glutamyl-L-lysyl-D-alanyl-D-alanine + UDP (R05662, EC 2.4.1.227). Catalysed by UDP-N-acetylglucosamine--N-acetylmuramyl-(pentapeptide) pyrophosphoryl-undecaprenol N-acetylglucosamine transferase: murG (FPZ08_09115).
* UDP-N-acetylmuramoyl-L-alanyl-D-glutamate => UDP-N-acetylmuramoyl-L-alanyl-gamma-D-glutamyl-meso-2,6-diaminopimelate. ATP + UDP-N-acetylmuramoyl-L-alanyl-D-glutamate + meso-2,6-Diaminoheptanedioate <=> ADP + Orthophosphate + UDP-N-acetylmuramoyl-L-alanyl-gamma-D-glutamyl-meso-2,6-diaminopimelate (R02788, EC 6.3.2.13). Catalysed by UDP-N-acetylmuramoyl-L-alanyl-D-glutamate--2,6-diaminopimelate ligase: FPZ08_09140.
* UDP-N-acetylmuramoyl-L-alanyl-gamma-D-glutamyl-meso-2,6-diaminopimelate + D-Alanyl-D-alanine => UDP-N-acetylmuramoyl-L-alanyl-D-glutamyl-6-carboxy-L-lysyl-D-alanyl-D-alanine. ATP + UDP-N-acetylmuramoyl-L-alanyl-gamma-D-glutamyl-meso-2,6-diaminopimelate + D-Alanyl-D-alanine <=> ADP + Orthophosphate + UDP-N-acetylmuramoyl-L-alanyl-D-glutamyl-6-carboxy-L-lysyl-D-alanyl-D-alanine (R04617, EC 6.3.2.10). Catalysed by UDP-N-acetylmuramoyl-tripeptide--D-alanyl-D-alanine ligase: FPZ08_09135.
* UDP-N-acetylmuramoyl-L-alanyl-D-glutamyl-6-carboxy-L-lysyl-D-alanyl-D-alanine + di-trans,poly-cis-Undecaprenyl phosphate => Undecaprenyl-diphospho-N-acetylmuramoyl-L-alanyl-D-glutamyl-meso-2,6-diaminopimeloyl-D-alanyl-D-alanine. UDP-N-acetylmuramoyl-L-alanyl-D-glutamyl-6-carboxy-L-lysyl-D-alanyl-D-alanine + di-trans,poly-cis-Undecaprenyl phosphate <=> UMP + Undecaprenyl-diphospho-N-acetylmuramoyl-L-alanyl-D-glutamyl-meso-2,6-diaminopimeloyl-D-alanyl-D-alanine (R05630, EC 2.7.8.13). Catalysed by phospho-N-acetylmuramoyl-pentapeptide-transferase: FPZ08_09130, FPZ08_10690.
* Undecaprenyl-diphospho-N-acetylmuramoyl-L-alanyl-D-glutamyl-meso-2,6-diaminopimeloyl-D-alanyl-D-alanine => Undecaprenyl-diphospho-N-acetylmuramoyl-(N-acetylglucosamine)-L-alanyl-D-glutamyl-meso-2,6-diaminopimeloyl-D-alanyl-D-alanine. Undecaprenyl-diphospho-N-acetylmuramoyl-L-alanyl-D-glutamyl-meso-2,6-diaminopimeloyl-D-alanyl-D-alanine + UDP-N-acetyl-alpha-D-glucosamine <=> Undecaprenyl-diphospho-N-acetylmuramoyl-(N-acetylglucosamine)-L-alanyl-D-glutamyl-meso-2,6-diaminopimeloyl-D-alanyl-D-alanine + UDP (R05032, EC 2.4.1.227). Catalysed by UDP-N-acetylglucosamine--N-acetylmuramyl-(pentapeptide) pyrophosphoryl-undecaprenol N-acetylglucosamine transferase: murG.
* UDP-N-acetylmuramoyl-L-alanine => UDP-N-acetyl-alpha-D-muramoyl-L-alanyl-L-glutamate. ATP + UDP-N-acetylmuramoyl-L-alanine + L-Glutamate <=> ADP + Orthophosphate + UDP-N-acetyl-alpha-D-muramoyl-L-alanyl-L-glutamate (R12272, EC 6.3.2.53). Catalysed by UDP-N-acetylmuramoyl-L-alanine---L-glutamate ligase: murD (FPZ08_10315).
* UDP-N-acetyl-alpha-D-muramoyl-L-alanyl-L-glutamate => UDP-N-acetylmuramoyl-L-alanyl-D-glutamate. ATP + UDP-N-acetyl-alpha-D-muramoyl-L-alanyl-L-glutamate + H2O <=> AMP + Diphosphate + UDP-N-acetylmuramoyl-L-alanyl-D-glutamate (R12271, EC 5.1.1.23). Catalysed by UDP-N-acetyl-alpha-D-muramoyl-L-alanyl-L-glutamate epimerase: FPZ08_10310.
* UDP-N-acetyl-3-(1-carboxyvinyl)-D-glucosamine => UDP-N-acetylmuramate. UDP-N-acetylmuramate + NADP+ <=> UDP-N-acetyl-3-(1-carboxyvinyl)-D-glucosamine + NADPH + H+ (R03192, EC 1.3.1.98). Catalysed by UDP-N-acetylmuramate dehydrogenase: murB.
* D-Alanine <=> D-Alanyl-D-alanine. ATP + 2 D-Alanine <=> ADP + Orthophosphate + D-Alanyl-D-alanine (R01150, EC 6.3.2.4). Catalysed by D-alanine-D-alanine ligase: FPZ08_01935, FPZ08_09105.
* trans,trans-Farnesyl diphosphate => di-trans,poly-cis-Undecaprenyl diphosphate. trans,trans-Farnesyl diphosphate + 8 Isopentenyl diphosphate <=> di-trans,poly-cis-Undecaprenyl diphosphate + 8 Diphosphate (R06447, EC 2.5.1.31). Catalysed by undecaprenyl diphosphate synthase: FPZ08_06265.
* di-trans,poly-cis-Undecaprenyl diphosphate => di-trans,poly-cis-Undecaprenyl phosphate. di-trans,poly-cis-Undecaprenyl diphosphate + H2O <=> di-trans,poly-cis-Undecaprenyl phosphate + Orthophosphate (R05627, EC 3.6.1.27). Catalysed by undecaprenyl-diphosphatase: FPZ08_17925.

[Other genes on the map]
* mtgA (FPZ08_14140): monofunctional biosynthetic peptidoglycan transglycosylase [K03814; EC 2.4.99.28]
* FPZ08_01960: PBP1A family penicillin-binding protein [K05366; EC 2.4.99.28, 3.4.16.4]
* FPZ08_05085: penicillin-binding protein 1A [K05366; EC 2.4.99.28, 3.4.16.4]
* FPZ08_17175: PBP1A family penicillin-binding protein [K05366; EC 2.4.99.28, 3.4.16.4]
* pbpC (FPZ08_08530): penicillin-binding protein 1C [K05367; EC 2.4.99.28]
* FPZ08_09120: cell division protein FtsW [K03588; EC 2.4.99.28]
* FPZ08_09145: penicillin-binding protein 2 [K03587; EC 3.4.16.4]
* FPZ08_05285: D-alanyl-D-alanine carboxypeptidase [K07258; EC 3.4.16.4]
* FPZ08_06360: hypothetical protein [K07258; EC 3.4.16.4]
